# Protein homeostasis > proteolysis > metallopeptidase activities > FtsH endopeptidase activities

Organism: Eucalyptus grandis
Source: MapMan bin assignment (PLAZA 5.0)

Protein homeostasis > proteolysis > metallopeptidase activities > FtsH endopeptidase activities > FtsH mitochondrial protease complexes (6):
- LOC104432708 (ATP-dependent zinc metalloprotease FTSH 10, mitochondrial)
- Eucgr.B02325
- LOC104422676 (prohibitin-3, mitochondrial)
- LOC104436312 (ATP-dependent zinc metalloprotease FTSH 4, mitochondrial)
- LOC104438027 (ATP-dependent zinc metalloprotease FTSH 11, chloroplastic/mitochondrial)
- LOC104432704 (ATP-dependent zinc metalloprotease FTSH 10, mitochondrial)

Protein homeostasis > proteolysis > metallopeptidase activities > FtsH endopeptidase activities > FtsH plastidial protease complexes (4):
LOC104441433, Eucgr.B02274, LOC104448516, LOC104421994

Identifier: 19.4.5.8
Parent bin: Protein homeostasis > proteolysis > metallopeptidase activities
Child terms with annotated genes: Protein homeostasis > proteolysis > metallopeptidase activities > FtsH endopeptidase activities > FtsH mitochondrial protease complexes (6); Protein homeostasis > proteolysis > metallopeptidase activities > FtsH endopeptidase activities > FtsH plastidial protease complexes (4)
